Capsule polysaccharide biosynthesis in Secundilactobacillus similis DSM 23365 = JCM 2765

Class: Capsule biogenesis. Proteins placed by automatic annotation (unreviewed entries).

Member: non-specific protein-tyrosine kinase (EC 2.7.10.2). Genes: FD14_GL000560 (A0A0R2F5X1)
  L-tyrosyl-[protein] + ATP = O-phospho-L-tyrosyl-[protein] + ADP + H(+) [RHEA:10596]
